N(7)-methylguanine-tRNA biosynthesis in Mycobacterium sherrisii

Class: tRNA modification. Proteins placed by automatic annotation (unreviewed entries).

Member: tRNA (guanine(46)-N(7))-methyltransferase (EC 2.1.1.33). Genes: trmB (BHQ21_08610, A0A1E3SZG3)
  guanosine(46) in tRNA + S-adenosyl-L-methionine = N(7)-methylguanosine(46) in tRNA + S-adenosyl-L-homocysteine [RHEA:42708]
